Pathway: Methane metabolism - Prevotella communis
KEGG pathway pcou00680
Organism: Prevotella communis (Prokaryotes > Bacteria > Bacteroidota > Prevotella)
The steps and any description are KEGG's general ones. This genome's genes are matched to them by orthology.
Class: Metabolism > Energy metabolism

Serine biosynthesis, glycerate-3P => serine (module M00020, complete in this genome)
Step 1: 3-Phospho-D-glycerate => 3-Phosphonooxypyruvate. 3-Phospho-D-glycerate + NAD+ <=> 3-Phosphonooxypyruvate + NADH + H+ (R01513, EC 1.1.1.95). Catalysed by D-3-phosphoglycerate dehydrogenase / 2-oxoglutarate reductase: L6468_07640.
Step 2: 3-Phosphonooxypyruvate => O-Phospho-L-serine. O-Phospho-L-serine + 2-Oxoglutarate <=> 3-Phosphonooxypyruvate + L-Glutamate (R04173, EC 2.6.1.52). Catalysed by phosphoserine aminotransferase: serC (L6468_07645).
Step 3: O-Phospho-L-serine => L-Serine. O-Phospho-L-serine + H2O <=> L-Serine + Orthophosphate (R00582, EC 3.1.3.3). Catalysed by phosphoserine phosphatase: serB (L6468_05330).

Formaldehyde assimilation, ribulose monophosphate pathway (module M00345, partly present)
Step 1: D-Ribulose 5-phosphate + Formaldehyde => D-arabino-Hex-3-ulose 6-phosphate. Reaction R05338. No gene is listed for this step.
Step 2: D-arabino-Hex-3-ulose 6-phosphate => D-Fructose 6-phosphate. Reaction R05339. No gene is listed for this step.
Step 3: D-Fructose 6-phosphate => D-Fructose 1,6-bisphosphate. ATP + D-Fructose 6-phosphate <=> ADP + D-Fructose 1,6-bisphosphate (R00756, EC 2.7.1.11). Catalysed by 6-phosphofructokinase 1: pfkA (L6468_10180).
Step 4: D-Fructose 1,6-bisphosphate <=> D-Glyceraldehyde 3-phosphate. D-Fructose 1,6-bisphosphate <=> Glycerone phosphate + D-Glyceraldehyde 3-phosphate (R01068, EC 4.1.2.13). Catalysed by fructose-bisphosphate aldolase, class II: L6468_13310.

Further reactions
  Glycine => L-Serine. 5,10-Methylenetetrahydrofolate + Glycine + H2O <=> Tetrahydrofolate + L-Serine (R00945, EC 2.1.2.1). Catalysed by glycine hydroxymethyltransferase: L6468_10105.
  Hydroxypyruvate => D-Glycerate. D-Glycerate + NAD+ <=> Hydroxypyruvate + NADH + H+ (R01388, EC 1.1.1.29). Catalysed by glycerate dehydrogenase: L6468_09505.
  Oxaloacetate => (S)-Malate. (S)-Malate + NAD+ <=> Oxaloacetate + NADH + H+ (R00342, EC 1.1.1.37). Catalysed by malate dehydrogenase: L6468_02110.
  Acetate <=> Acetyl phosphate. ATP + Acetate <=> ADP + Acetyl phosphate (R00315, EC 2.7.2.1). Catalysed by acetate kinase: L6468_01645.
  Acetyl phosphate <=> Acetyl-CoA. Acetyl-CoA + Orthophosphate <=> CoA + Acetyl phosphate (R00230, EC 2.3.1.8). Catalysed by phosphate acetyltransferase: pta (L6468_01640).
  Acetate <=> Acetyl-CoA. ATP + Acetate + CoA <=> AMP + Diphosphate + Acetyl-CoA (R00235, EC 6.2.1.1). Catalysed by acetyl-CoA synthetase: L6468_01740.
  (2R)-3-Sulfolactate => 3-Sulfopyruvate. (2R)-3-Sulfolactate + NAD+ <=> 3-Sulfopyruvate + NADH + H+ (R07136, EC 1.1.1.37). Catalysed by malate dehydrogenase: L6468_02110.
  D-Fructose 1,6-bisphosphate => D-Fructose 6-phosphate. D-Fructose 1,6-bisphosphate + H2O <=> D-Fructose 6-phosphate + Orthophosphate (R00762, EC 3.1.3.11). Catalysed by fructose-1,6-bisphosphatase III: L6468_07520.
  L-Serine => 5,10-Methylenetetrahydromethanopterin. L-Serine + 5,6,7,8-Tetrahydromethanopterin <=> 5,10-Methylenetetrahydromethanopterin + Glycine + H2O (R09099, EC 2.1.2.1). Catalysed by glycine hydroxymethyltransferase: L6468_10105.
  2-Phospho-D-glycerate <=> 3-Phospho-D-glycerate (R01518, EC 5.4.2.12). Catalysed by 2,3-bisphosphoglycerate-independent phosphoglycerate mutase: gpmI (L6468_01320); 2,3-bisphosphoglycerate-independent phosphoglycerate mutase: L6468_10385.

Modules complete in this genome
  Serine biosynthesis, glycerate-3P => serine (M00020)
